Organism: Spirodela polyrhiza
Source: MapMan bin assignment (MapMan store resource 545)

Genes assigned to this bin (1):
- spipo11g0002700

MapMan bin: RNA processing > pre-RNA splicing > U2-type-intron-specific major spliceosome > U1 small nuclear ribonucleoprotein particle (snRNP) > accessory protein activities > pre-mRNA-processing protein (PRP40A/B)
Identifier: 16.1.1.1.5.4
Parent bin: RNA processing > pre-RNA splicing > U2-type-intron-specific major spliceosome > U1 small nuclear ribonucleoprotein particle (snRNP) > accessory protein activities
